Organism: Petrimonas mucosa ING2-E5A, genome GCF_900095795.1 (Bacteroidota); 9 of 12 orthologous groups of one pathway present.

- MetL1, Aspartate kinase (COG0527; EC 2.7.2.4): ING2E5A_RS00460 (WP_071135712.1, 814 aa), ING2E5A_RS14750 (WP_071138061.1, 460 aa)
  L-aspartate + ATP = 4-phospho-L-aspartate + ADP
- Asd, Aspartate-semialdehyde dehydrogenase (COG0136; EC 1.2.1.11): ING2E5A_RS00930 (WP_071135789.1, 332 aa)
  L-aspartate 4-semialdehyde + phosphate + NADP(+) = 4-phospho-L-aspartate + NADPH + H(+)
- DapA, 4-hydroxy-tetrahydrodipicolinate synthase (COG0329; EC 4.3.3.7): ING2E5A_RS02525 (WP_071138155.1, 303 aa), ING2E5A_RS03895 (WP_071136279.1, 308 aa), ING2E5A_RS11985 (WP_071137601.1, 299 aa)
  L-aspartate 4-semialdehyde + pyruvate = (2S,4S)-4-hydroxy-2,3,4,5-tetrahydrodipicolinate + H2O + H(+)
- DapB, 4-hydroxy-tetrahydrodipicolinate reductase (COG0289; EC 1.17.1.8): ING2E5A_RS03075 (WP_071136142.1, 240 aa)
  (1) (S)-2,3,4,5-tetrahydrodipicolinate + NAD(+) + H2O = (2S,4S)-4-hydroxy-2,3,4,5-tetrahydrodipicolinate + NADH + H(+). (2) (S)-2,3,4,5-tetrahydrodipicolinate + NADP(+) + H2O = (2S,4S)-4-hydroxy-2,3,4,5-tetrahydrodipicolinate + NADPH + H(+)
- AbgB, N-acetyldiaminopimelate deacetylase (COG1473; EC 3.5.1.47): ING2E5A_RS10125 (WP_071137301.1, 396 aa), ING2E5A_RS13905 (WP_071137921.1, 394 aa)
  N-acetyl-(2S,6S)-2,6-diaminopimelate + H2O = (2S,6S)-2,6-diaminopimelate + acetate
- DapF, Diaminopimelate epimerase (COG0253; EC 5.1.1.7): ING2E5A_RS11490 (WP_071137514.1, 280 aa)
  (2S,6S)-2,6-diaminopimelate = meso-2,6-diaminopimelate
- LysA, Diaminopimelate decarboxylase (COG0019; EC 4.1.1.20): ING2E5A_RS08450 (WP_071138283.1, 380 aa), ING2E5A_RS12720 (WP_071137725.1, 385 aa)
  meso-2,6-diaminopimelate + H(+) = L-lysine + CO2
- ARO8, 2-aminoadipate aminotransferase (COG1167; EC 2.6.1.39): ING2E5A_RS12930 (WP_071137761.1, 398 aa)
  L-2-aminoadipate + 2-oxoglutarate = 2-oxoadipate + L-glutamate
- Saccharopine reductase, EC 1.5.1.10 (COG1748): ING2E5A_RS06410 (WP_071136702.1, 298 aa), ING2E5A_RS08640 (WP_071137059.1, 400 aa)
Not found in this genome: DapD (COG2171), LysX (COG0189), Lys2b (COG3320)

Pathway or system: Lysine biosynthesis.
